A KEGG organism pathway
Organism: Halobacteriovorax marinus (Prokaryotes > Bacteria > Bdellovibrionota > Halobacteriovorax)
Derived from the reference map by orthology, which does not show that the pathway is active here.

Reactions
  D-Glucose 1-phosphate => UDP-glucose. UTP + D-Glucose 1-phosphate <=> Diphosphate + UDP-glucose (R00289, EC 2.7.7.9). Catalysed by UTP--glucose-1-phosphate uridylyltransferase: gtaB (BMS_3412).
  D-Glucose 1-phosphate <=> D-Glucose 6-phosphate (R08639, EC 5.4.2.2). Catalysed by phosphoglucomutase: pgmA (BMS_2512).
  D-Glucose 1-phosphate => CDP-glucose. CTP + D-Glucose 1-phosphate <=> Diphosphate + CDP-glucose (R00956, EC 2.7.7.33). Catalysed by glucose-1-phosphate cytidylyltransferase: BMS_0381.
  D-Glucose 6-phosphate <=> D-Fructose 6-phosphate (R00771, EC 5.3.1.9). Catalysed by glucose-6-phosphate isomerase: pgi (BMS_2752).
  Starch <=> Dextrin + Maltose (R02112, EC 3.2.1.2). Catalysed by beta-amylase: BMS_2879, BMS_1056.
  Maltodextrin => Maltose. Maltodextrin + H2O <=> Maltose (R11262, EC 3.2.1.2). Catalysed by beta-amylase: BMS_2879, BMS_1056.

Name of this pathway: Starch and sucrose metabolism - Halobacteriovorax marinus
KEGG pathway bmx00500
Class: Metabolism > Carbohydrate metabolism
